Putrescine biosynthesis via agmatine pathway in Listeria kieliensis

Class: Amine and polyamine biosynthesis. Proteins placed by automatic annotation (unreviewed entries).

Sub-pathway: putrescine from N-carbamoylputrescine (transferase route)
Step 1 of 1: putrescine carbamoyltransferase (EC 2.1.3.6). Genes: ptcA (UR08_09210, A0A3D8TR00)
  carbamoyl phosphate + putrescine = N-carbamoylputrescine + phosphate + H(+) [RHEA:21936]
